XMP biosynthesis via de novo pathway in Pantoea cypripedii

Class: Purine metabolism. Proteins placed by automatic annotation (unreviewed entries).

Sub-pathway: XMP from IMP
Step 1 of 1: IMP dehydrogenase (EC 1.1.1.205). Genes: guaB (HA50_14375, A0A1X1EWV7)
  IMP + NAD(+) + H2O = XMP + NADH + H(+) [RHEA:11708]
